KDO(2)-lipid A biosynthesis in Pseudaquabacterium pictum

Class: Glycolipid biosynthesis. Proteins placed by automatic annotation (unreviewed entries).

Other members. Genes: acpP (AQPW35_25930, A0A480ATT5)
